Protein homeostasis > ubiquitin-proteasome system > ubiquitin-fold protein conjugation > Cullin-based ubiquitylation complexes > CUL4-DDB1 E3 ubiquitin ligase complexes > substrate adaptor activities > substrate adaptor (ABD1)
Digitaria exilis, MapMan bin assignment (PLAZA 5.0)

Identifier: 19.2.2.8.3.4.2
Parent bin: Protein homeostasis > ubiquitin-proteasome system > ubiquitin-fold protein conjugation > Cullin-based ubiquitylation complexes > CUL4-DDB1 E3 ubiquitin ligase complexes > substrate adaptor activities

Genes assigned to this bin (6):
Dexi9A01G0029990 Dexi4B01G0023160 Dexi9A01G0038940 Dexi4A01G0023760 DexiUA01G0019740 Dexi9B01G0037920
